Organism: Actinocatenispora sera NBRC 101916, genome GCF_018324685.1 (Actinomycetota); 2 of 2 orthologous groups of one pathway present.

- AdhE, Succinate-semialdehyde dehydrogenase (COG1012; EC 1.2.1.16): Asera_RS00260 (WP_211255493.1, 895 aa), Asera_RS00330 (WP_030444981.1, 477 aa), Asera_RS00335 (WP_035295589.1, 295 aa), Asera_RS02180 (WP_030448858.1, 560 aa), Asera_RS11460 (WP_244843837.1, 549 aa), Asera_RS19675 (WP_030444762.1, 507 aa), Asera_RS20180 (WP_030444663.1, 491 aa), Asera_RS24060 (WP_051802524.1, 501 aa), Asera_RS25605 (WP_030446427.1, 449 aa), Asera_RS26445 (WP_030444497.1, 457 aa), Asera_RS32125 (WP_030449377.1, 543 aa)
- PutA, Proline dehydrogenase (COG0506; EC 1.5.5.2): Asera_RS02815 (WP_030446929.1, 306 aa)

Pathway or system: Proline degradation.
